A KEGG organism pathway
Organism: Kosmotoga pacifica (Prokaryotes > Bacteria > Thermotogota > Kosmotoga)
Projected from a reference pathway through KEGG orthologs, so not all of it need apply to this organism.

Reactions
L-Glutamate <=> Ammonia + 2-Oxoglutarate. L-Glutamate + NAD+ + H2O <=> 2-Oxoglutarate + Ammonia + NADH + H+ (R00243, EC 1.4.1.3). Catalysed by glutamate dehydrogenase (NAD(P)+): IX53_03710, IX53_10035.
L-Glutamate <=> Ammonia + 2-Oxoglutarate. L-Glutamate + NADP+ + H2O <=> 2-Oxoglutarate + Ammonia + NADPH + H+ (R00248, EC 1.4.1.13, 1.4.1.3). Catalysed by glutamate dehydrogenase (NAD(P)+): IX53_03710, IX53_10035; glutamate synthase (NADPH) small chain: IX53_01245, IX53_02430.
L-Glutamine + 2-Oxoglutarate => L-Glutamate. 2 L-Glutamate + NADP+ <=> L-Glutamine + 2-Oxoglutarate + NADPH + H+ (R00114, EC 1.4.1.13). Catalysed by glutamate synthase (NADPH) small chain: IX53_01245, IX53_02430.
L-Glutamate => L-Glutamine. ATP + L-Glutamate + Ammonia <=> ADP + Orthophosphate + L-Glutamine (R00253, EC 6.3.1.2). Catalysed by glutamine synthetase: IX53_02490, IX53_09940.
2-Oxoglutaramate => 2-Oxoglutarate. 2-Oxoglutaramate + H2O <=> 2-Oxoglutarate + Ammonia (R00269, EC 3.5.1.3). Catalysed by omega-amidase: IX53_04090.
L-Glutamine => D-Glucosamine 6-phosphate. L-Glutamine + D-Fructose 6-phosphate <=> L-Glutamate + D-Glucosamine 6-phosphate (R00768, EC 2.6.1.16). Catalysed by glutamine---fructose-6-phosphate transaminase (isomerizing): IX53_04265, IX53_05645.
(S)-1-Pyrroline-5-carboxylate <=> L-Glutamate. (S)-1-Pyrroline-5-carboxylate + NAD+ + 2 H2O <=> L-Glutamate + NADH + H+ (R00707, EC 1.2.1.88). Catalysed by 1-pyrroline-5-carboxylate dehydrogenase: IX53_06155.
(S)-1-Pyrroline-5-carboxylate <=> L-Glutamate. (S)-1-Pyrroline-5-carboxylate + NADP+ + 2 H2O <=> L-Glutamate + NADPH + H+ (R00708, EC 1.2.1.88). Catalysed by 1-pyrroline-5-carboxylate dehydrogenase: IX53_06155.
2-Oxosuccinamate => Oxaloacetate. 2-Oxosuccinamate + H2O <=> Oxaloacetate + Ammonia (R00348, EC 3.5.1.3). Catalysed by omega-amidase: IX53_04090.
L-Aspartate <=> Oxaloacetate. L-Aspartate + 2-Oxoglutarate <=> Oxaloacetate + L-Glutamate (R00355, EC 2.6.1.1). Catalysed by aspartate aminotransferase: IX53_03425, IX53_08615.
L-Asparagine => L-Aspartate. L-Asparagine + H2O <=> L-Aspartate + Ammonia (R00485, EC 3.5.1.1). Catalysed by L-asparaginase: IX53_09635.
L-Aspartate => Fumarate. L-Aspartate <=> Fumarate + Ammonia (R00490, EC 4.3.1.1). Catalysed by aspartate ammonia-lyase: IX53_07840.
L-Aspartate => N6-(1,2-Dicarboxyethyl)-AMP. GTP + IMP + L-Aspartate <=> GDP + Orthophosphate + N6-(1,2-Dicarboxyethyl)-AMP (R01135, EC 6.3.4.4). Catalysed by adenylosuccinate synthase: IX53_08225.
N6-(1,2-Dicarboxyethyl)-AMP => Fumarate. N6-(1,2-Dicarboxyethyl)-AMP <=> Fumarate + AMP (R01083, EC 4.3.2.2). Catalysed by adenylosuccinate lyase: IX53_08220.
N-(L-Arginino)succinate => Fumarate. N-(L-Arginino)succinate <=> Fumarate + L-Arginine (R01086, EC 4.3.2.1). Catalysed by argininosuccinate lyase: IX53_06930.

The pathway described above: Alanine, aspartate and glutamate metabolism - Kosmotoga pacifica
KEGG pathway kpf00250
Class: Metabolism > Amino acid metabolism
